Malonyl-CoA biosynthesis in Duganella rivi

Class: Lipid metabolism. Proteins placed by automatic annotation (unreviewed entries).

Sub-pathway: malonyl-CoA from acetyl-CoA
Step 1 of 1: biotin carboxylase (EC 6.3.4.14). Genes: accC (GTP45_19370, A0A7X4KD93)
  N(6)-biotinyl-L-lysyl-[protein] + hydrogencarbonate + ATP = N(6)-carboxybiotinyl-L-lysyl-[protein] + ADP + phosphate + H(+) [RHEA:13501]
Step 1 of 1: acetyl-CoA carboxytransferase (EC 2.1.3.15). Genes: accA (GTP45_13910, A0A7X4GQP4), accD (GTP45_04820, A0A7X4KAF4)
  N(6)-carboxybiotinyl-L-lysyl-[protein] + acetyl-CoA = N(6)-biotinyl-L-lysyl-[protein] + malonyl-CoA [RHEA:54728]
